Organism: Homo sapiens
Evidence: text mining, prediction, high-throughput screens or automatic expansion of pathway diagrams; not curated as such by hand

Text-mined or predicted regulation:
1. E2F4 (Transcription factor E2F4) regulates transcription of [this gene product] [HTRIdb, PAZAR, DoRothEA confidence D; PMID 17531812]
2. Transcription factors without a cited paper, each regulates transcription of [this gene product]: CTCF, E2F1, ETS1, FOS, FOXA1, GATA2, GATA3, HNF4A, RUNX1 [PAZAR, DoRothEA confidence D]; NRF1, PCGF2, SETDB1, SIX5, ZHX2, ZNF274 [ReMap, DoRothEA confidence D]

Target: ZNF782
Identifier: Q6ZMW2
Protein name: Zinc finger protein 782